# Methane metabolism - Imperialibacter roseus
KEGG pathway iro00680
Organism: Imperialibacter roseus (Prokaryotes > Bacteria > Bacteroidota > Imperialibacter)
Genes are placed on KEGG's reference pathway by orthology. The organism may not use every step.
Only part of this genome's gene assignments is listed here.
Class: Metabolism > Energy metabolism

Methane is metabolized principally by methanotrophs and methanogens in the global carbon cycle. Methanotrophs consume methane as the only source of carbon, while methanogens produce methane as a metabolic byproduct. Methylotrophs, which are microorganisms that can obtain energy for growth by oxidizing one-carbon compounds, such as methanol and methane, are situated between methanotrophs and methanogens. Methanogens can obtain energy for growth by converting a limited number of substrates to methane under anaerobic conditions. Three types of methanogenic pathways are known: CO2 to methane, methanol to methane, and acetate to methane. Methanogens use 2-mercaptoethanesulfonate (CoM; coenzyme M) as the terminal methyl carrier in methanogenesis and have four enzymes for CoM biosynthesis. Coenzyme B-Coenzyme M heterodisulfide reductase (Hdr), requiring for the final reaction steps of methanogenic pathway, is divided into two types: cytoplasmic HdrABC in most methanogens and membrane-bound HdrED in Methanosarcina species. In methanotrophs and methyltrophs methane is oxidized to form formaldehyde, which is at the diverging point for further oxidation to CO2 for energy source and assimilation for biosynthesis. There are three pathways that convert formaldehyde to C2 or C3 compounds: serine pathway, ribulose monophosphate pathway, and xylulose monophosphate pathway. The first two pathways are found in prokaryotes and the third is found in yeast. As a special case of methylotrophs, various amines can be used as carbon sources in trimethylamine metabolism.

## Coenzyme M biosynthesis (module M00358, partly present)
Step 1: Phosphoenolpyruvate => (2R)-O-Phospho-3-sulfolactate. (2R)-O-Phospho-3-sulfolactate <=> Sulfite + Phosphoenolpyruvate (R07476, EC 4.4.1.19). Catalysed by phosphosulfolactate synthase: RT717_22010.
Step 2: (2R)-O-Phospho-3-sulfolactate => (2R)-3-Sulfolactate. (2R)-O-Phospho-3-sulfolactate + H2O <=> (2R)-3-Sulfolactate + Orthophosphate (R05789, EC 3.1.3.71). Catalysed by 2-phosphosulfolactate phosphatase: RT717_18665.
Step 3: (2R)-3-Sulfolactate => 3-Sulfopyruvate. (2R)-3-Sulfolactate + NAD+ <=> 3-Sulfopyruvate + NADH + H+ (R07136, EC 1.1.1.37). Catalysed by malate dehydrogenase: mdh (RT717_14295).
Step 4: 3-Sulfopyruvate => Sulfoacetaldehyde. Reaction R05774.
Step 5: Sulfoacetaldehyde => Coenzyme M. Reaction R09153.

## Formaldehyde assimilation, xylulose monophosphate pathway (module M00344, partly present)
Step 1: Formaldehyde => Glycerone. Reaction R01440.
Step 2: Glycerone => Glycerone phosphate. Reaction R01011.
Step 3: Glycerone phosphate <=> D-Fructose 1,6-bisphosphate. D-Fructose 1,6-bisphosphate <=> Glycerone phosphate + D-Glyceraldehyde 3-phosphate (R01068, EC 4.1.2.13). Catalysed by fructose-bisphosphate aldolase, class II: fbaA (RT717_13145).
Step 4: D-Fructose 1,6-bisphosphate => D-Fructose 6-phosphate. D-Fructose 1,6-bisphosphate + H2O <=> D-Fructose 6-phosphate + Orthophosphate (R00762, EC 3.1.3.11). Catalysed by fructose-1,6-bisphosphatase I: fbp (RT717_05865).

## Further reactions
* Glycine => L-Serine. 5,10-Methylenetetrahydrofolate + Glycine + H2O <=> Tetrahydrofolate + L-Serine (R00945, EC 2.1.2.1). Catalysed by glycine hydroxymethyltransferase: glyA (RT717_23655).
* 2-Phospho-D-glycerate <=> Phosphoenolpyruvate. 2-Phospho-D-glycerate <=> Phosphoenolpyruvate + H2O (R00658, EC 4.2.1.11). Catalysed by enolase 1/2/3: eno (RT717_18965).
* Phosphoenolpyruvate => Oxaloacetate. Orthophosphate + Oxaloacetate <=> H2O + Phosphoenolpyruvate + CO2 (R00345, EC 4.1.1.31). Catalysed by phosphoenolpyruvate carboxylase: RT717_27695.
* Oxaloacetate => (S)-Malate. (S)-Malate + NAD+ <=> Oxaloacetate + NADH + H+ (R00342, EC 1.1.1.37). Catalysed by malate dehydrogenase: mdh.
* Acetate <=> Acetyl-CoA. ATP + Acetate + CoA <=> AMP + Diphosphate + Acetyl-CoA (R00235, EC 6.2.1.1). Catalysed by acetyl-CoA synthetase: acs (RT717_26565).
* D-Fructose 6-phosphate => D-Fructose 1,6-bisphosphate. ATP + D-Fructose 6-phosphate <=> ADP + D-Fructose 1,6-bisphosphate (R00756, EC 2.7.1.11). Catalysed by 6-phosphofructokinase 1: pfkA (RT717_18015).
* 3-Phospho-D-glycerate => 3-Phosphonooxypyruvate. 3-Phospho-D-glycerate + NAD+ <=> 3-Phosphonooxypyruvate + NADH + H+ (R01513, EC 1.1.1.95). Catalysed by D-3-phosphoglycerate dehydrogenase / 2-oxoglutarate reductase: RT717_16205.
* L-Serine => 5,10-Methylenetetrahydromethanopterin. L-Serine + 5,6,7,8-Tetrahydromethanopterin <=> 5,10-Methylenetetrahydromethanopterin + Glycine + H2O (R09099, EC 2.1.2.1). Catalysed by glycine hydroxymethyltransferase: glyA.
* 2-Phospho-D-glycerate <=> 3-Phospho-D-glycerate (R01518, EC 5.4.2.12). Catalysed by 2,3-bisphosphoglycerate-independent phosphoglycerate mutase: gpmI (RT717_25970).
